Allantoin degradation

Organism: Triticum dicoccoides
Source: Plant Reactome R-TDI-1119502; GO: allantoin catabolic process (GO:0000256)

Inferred computationally, by protein orthology, from the curated rice pathway; names of forms and residue numbers follow that pathway's proteins.

Part of: Amine and polyamine biosynthesis

Steps, following the curated links (steps without a link are placed after those that make their inputs):

(1) Conversion of allantoin to allantoate
H2O + allantoin [endoplasmic reticulum lumen] => allantoate [endoplasmic reticulum lumen]
Catalysed by: Homologues of Allantoinase [endoplasmic reticulum lumen], allantoinase activity (EC 3.5.2.5)
Where:
  allantoate = allantoic acid
  Homologues of Allantoinase = any of TRIDC2BG086410, TRIDC2AG078360
Next: step 2

(2) Conversion of allantoate to ureidoglycine
H2O + allantoate [endoplasmic reticulum lumen] => S-ureidoglycine [endoplasmic reticulum lumen] + CO2 [endoplasmic reticulum lumen] + NH4+ [endoplasmic reticulum lumen]
Catalysed by: Homologues of Allantoate amidohydrolase [endoplasmic reticulum lumen], allantoate deiminase activity (EC 3.5.3.9)
Where:
  S-ureidoglycine = (S)-2-ureidoglycine zwitterion
  Homologues of Allantoate amidohydrolase = any of TRIDC7BG060950, TRIDC7AG067080
Next: step 3

(3) Conversion of ureidoglycine to ureidoglycolate
S-ureidoglycine [endoplasmic reticulum lumen] + H2O => S-(-)-Ureidoglycolate [endoplasmic reticulum lumen] + NH4+ [endoplasmic reticulum lumen]
Catalysed by: Homologues of Ureidoglycine amidohydrolase [endoplasmic reticulum lumen], ureidoglycine aminohydrolase activity (EC 3.5.3.26)
Where:
  S-(-)-Ureidoglycolate = (-)-ureidoglycolic acid
  Homologues of Ureidoglycine amidohydrolase = any of LOC119360871, LOC119354617
Next: step 4

(4) Conversion of ureidoglycolate to glyoxylate
H2O + S-(-)-Ureidoglycolate [endoplasmic reticulum lumen] => glyoxylate [endoplasmic reticulum lumen] + CO2 [endoplasmic reticulum lumen] + NH4+ [endoplasmic reticulum lumen]
Catalysed by: Homologues of Ureidoglycolate hydrolase [endoplasmic reticulum lumen], ureidoglycolate hydrolase activity (EC 3.5.1.116)
Where:
  glyoxylate = glyoxylic acid
  Homologues of Ureidoglycolate hydrolase = any of LOC119299328, LOC119307523
Next: step 5

(5) Conversion of glyoxylate to 2-hydroxy-3-oxopropanoic acid
glyoxylate => 2-hydroxy-3-oxopropanoic acid + CO2
Compartment: plastid stroma
Catalysed by: Homologues of tartronate-semialdehyde synthase, tartronate-semialdehyde synthase activity (EC 4.1.1.47)
Where:
  Homologues of tartronate-semialdehyde synthase = any of TRIDC3AG012480, TRIDC3BG016740, TRIDC3BG016790

(6) Conversion of glycerate to 3-phosphoglycerate
D-glycerate + ATP => ADP + 3PG
Compartment: plastid stroma
Catalysed by: TRIDC3AG039630 [chloroplast], glycerate kinase activity (EC 2.7.1.31)
Where:
  D-glycerate = D-glyceric acid
  3PG = 3-phosphonato-D-glycerate(3-)

Members (12): LOC119299328, LOC119307523, LOC119354617, LOC119360871, TRIDC2AG078360, TRIDC2BG086410, TRIDC3AG012480, TRIDC3AG039630, TRIDC3BG016740, TRIDC3BG016790, TRIDC7AG067080, TRIDC7BG060950